Coenzyme A biosynthesis in Ferrimonas sediminum

Class: Cofactor biosynthesis. Proteins placed by automatic annotation (unreviewed entries).

Sub-pathway: CoA from (R)-pantothenate
Step 1 of 5: pantothenate kinase (EC 2.7.1.33). Genes: coaA (SAMN04488540_1374, A0A1G9BW17)
  (R)-pantothenate + ATP = (R)-4'-phosphopantothenate + ADP + H(+) [RHEA:16373]
Step 3 of 5: phosphopantothenoylcysteine decarboxylase (EC 4.1.1.36); phosphopantothenate--cysteine ligase (CTP) (EC 6.3.2.5). Genes: coaBC (SAMN04488540_11585, A0A1G8XNF4)
  N-[(R)-4-phosphopantothenoyl]-L-cysteine + H(+) = (R)-4'-phosphopantetheine + CO2 [RHEA:16793]
  (R)-4'-phosphopantothenate + L-cysteine + CTP = N-[(R)-4-phosphopantothenoyl]-L-cysteine + CMP + diphosphate + H(+) [RHEA:19397]
Step 4 of 5: pantetheine-phosphate adenylyltransferase (EC 2.7.7.3). Genes: coaD (SAMN04488540_11591, A0A1G8XQ90)
  (R)-4'-phosphopantetheine + ATP + H(+) = 3'-dephospho-CoA + diphosphate [RHEA:19801]
Step 5 of 5: dephospho-CoA kinase (EC 2.7.1.24). Genes: coaE (SAMN04488540_101370, A0A1G8KIE5)
  3'-dephospho-CoA + ATP = ADP + CoA + H(+) [RHEA:18245]
